A KEGG organism pathway
Organism: Methylomonas koyamae (Prokaryotes > Bacteria > other Gammaproteobacteria > Methylomonas)
The steps and any description are KEGG's general ones. This genome's genes are matched to them by orthology.

Reaction sequence 1:
(1) Acetyl-CoA <=> Acetyl phosphate. Acetyl-CoA + Orthophosphate <=> CoA + Acetyl phosphate (R00230, EC 2.3.1.8). Catalysed by phosphate acetyltransferase: MKLM6_1134.
(2) Acetyl phosphate <=> Acetate. ATP + Acetate <=> ADP + Acetyl phosphate (R00315, EC 2.7.2.1). Catalysed by acetate kinase: MKLM6_1132.

Further reactions:
- L-Glutamate => 2-Oxoglutarate. L-Glutamate + NAD+ + H2O <=> 2-Oxoglutarate + Ammonia + NADH + H+ (R00243, EC 1.4.1.2). Catalysed by glutamate dehydrogenase: MKLM6_3167.
- L-Alanine <=> Pyruvate. L-Alanine + NAD+ + H2O <=> Pyruvate + Ammonia + NADH + H+ (R00396, EC 1.4.1.1). Catalysed by alanine dehydrogenase: MKLM6_1853.

This pathway is Taurine and hypotaurine metabolism - Methylomonas koyamae.
KEGG pathway mko00430
Class: Metabolism > Metabolism of other amino acids

Modules complete in this genome:
- Phosphate acetyltransferase-acetate kinase pathway, acetyl-CoA => acetate (M00579)
